L-threonine biosynthesis in Sediminibacterium ginsengisoli

Class: Amino-acid biosynthesis. Proteins placed by automatic annotation (unreviewed entries).

Sub-pathway: L-threonine from L-aspartate
Step 1 of 5: aspartate kinase (EC 2.7.2.4). Genes: SAMN04488132_105149 (A0A1T4P4H5), SAMN04488132_108149 (A0A1T4QIB8)
  L-aspartate + ATP = 4-phospho-L-aspartate + ADP [RHEA:23776]
Step 1 of 5: aspartate kinase (EC 2.7.2.4); homoserine dehydrogenase (EC 1.1.1.3). Genes: SAMN04488132_11242 (A0A1T4RG76)
  L-aspartate + ATP = 4-phospho-L-aspartate + ADP [RHEA:23776]
  L-homoserine + NAD(+) = L-aspartate 4-semialdehyde + NADH + H(+) [RHEA:15757]
  L-homoserine + NADP(+) = L-aspartate 4-semialdehyde + NADPH + H(+) [RHEA:15761]
Step 2 of 5: aspartate-semialdehyde dehydrogenase (EC 1.2.1.11). Genes: asd (SAMN04488132_101153, A0A1T4JSL0)
  L-aspartate 4-semialdehyde + phosphate + NADP(+) = 4-phospho-L-aspartate + NADPH + H(+) [RHEA:24284]
Step 3 of 5: homoserine dehydrogenase (EC 1.1.1.3). Genes: SAMN04488132_10751 (A0A1T4PZ35)
  L-homoserine + NADP(+) = L-aspartate 4-semialdehyde + NADPH + H(+) [RHEA:15761]
Step 4 of 5: homoserine kinase (EC 2.7.1.39). Genes: thrB (SAMN04488132_11241, A0A1T4RG58)
  L-homoserine + ATP = O-phospho-L-homoserine + ADP + H(+) [RHEA:13985]
Step 5 of 5: threonine synthase (EC 4.2.3.1). Genes: SAMN04488132_11240 (A0A1T4RG73)
  O-phospho-L-homoserine + H2O = L-threonine + phosphate [RHEA:10840]
